Carbohydrate-active enzymes of one genome, by CAZy family (locus or protein name [GenBank protein]).
Glycoside Hydrolases (GH) in 21 proteins; GlycosylTransferases (GT) in 27 proteins; Carbohydrate Esterases (CE) in 3 proteins; Carbohydrate-Binding Modules (CBM) in 2 proteins

GH3
  NL70_04275 [ALF29442.1]
GH23
  NL70_07265 [ALF29949.1]
  NL70_06950 [ALF29895.1]
  NL70_00310 [ALF28764.1]
  NL70_03190 [ALF30552.1]
GH25
  NL70_06970 [ALF29899.1]
  NL70_14600 [ALF31438.1]
GH26
  NL70_14320 [ALF31387.1]
GH73
  NL70_01235 [ALF28921.1]
GH102
  NL70_09840 [ALF30380.1]
GH103
  NL70_08675 [ALF30181.1]
  NL70_11370 [ALF31685.1]
  NL70_06975 [ALF29900.1]
  NL70_00150 [ALF28738.1]
GH108
  NL70_04805 [ALF29530.1]
  NL70_04165 [ALF29421.1]
GHnc
  NL70_10745 [ALF30781.1]
  NL70_05845 [ALF29706.1]
  NL70_11365 [ALF30890.1]
GT2
  NL70_14335 [ALF31390.1]
  NL70_04545 [ALF29489.1]
  NL70_11670 [ALF30944.1]
  NL70_01565 [ALF28978.1]
  NL70_11530 [ALF30917.1]
GT4
  NL70_03825 (fragment) [ALF29362.1]
  NL70_02635 [ALF30538.1]
  NL70_04795 [ALF29528.1]
  NL70_07220 [ALF29941.1]
  NL70_02690 [ALF29168.1]
GT19
  NL70_05595 [ALF29664.1]
GT25
  NL70_01685 [ALF28998.1]
  NL70_07690 [ALF30654.1]
GT25+GT121
  NL70_03060 [ALF29234.1]
GT26
  NL70_11520 (fragment) [ALF30915.1]
GT28
  NL70_06900 [ALF29886.1]
GT30
  NL70_12025 [ALF31001.1]
GT32
  NL70_05425 (fragment) [ALF29631.1]
GT51
  NL70_02900 [ALF29205.1]
  NL70_04455 [ALF29473.1]
  NL70_08455 [ALF30675.1]
  NL70_00565 [ALF28808.1]
GT84+GH189+GH94
  NL70_00535 [ALF28803.1]
GT119
  NL70_06905 [ALF29887.1]
GTnc
  NL70_04790 [ALF29527.1]
  NL70_01995 (fragment) [ALF29051.1]
CE4
  NL70_01800 [ALF29016.1]
CE9
  NL70_12585 [ALF31713.1]
CE11
  NL70_06865 [ALF29879.1]
CBM50
  NL70_04325 [ALF29451.1]
  NL70_02225 [ALF29090.1]

Together, these records describe Brucella abortus 104M.